Protein modification > targeting peptide maturation > endomembrane system > SPC endoplasmic signal peptidase complex > component SPCs2
Trifolium pratense, MapMan bin assignment (PLAZA 5.0)

Identifier: 18.11.1.1.3
Parent bin: Protein modification > targeting peptide maturation > endomembrane system > SPC endoplasmic signal peptidase complex

Genes assigned to this bin (1):
- TPR.G8041
